Clusters of the STRING functional association network
Organism: Cicer arietinum

Mixed, incl. Reverse transcriptase, RNA-dependent DNA polymerase, and GAG-pre-integrase domain: LOC101498478, LOC101502871, LOC101509950, LOC101503933, LOC105851389, LOC105851261, LOC105851982, LOC105852509, LOC105852845, LOC105852768, LOC113784345, LOC113785149, LOC113785507, LOC113786686, LOC113787713, LOC113787798, LOC113783987, LOC113784458, LOC113785491, LOC113783963, LOC113784156, LOC113784159, LOC113786713, LOC113784778, LOC113786563, LOC113788238, LOC113784535, LOC113785799, LOC113785806, LOC113786653, LOC101509523, LOC113786668, LOC113784839, LOC113785811, LOC113787749, LOC113785818, LOC113786269, LOC113787027, LOC113788178
Reverse transcriptase, RNA-dependent DNA polymerase, and Integrase, catalytic core: LOC101498478, LOC101503933, LOC105851261, LOC105851982, LOC105852768, LOC113784345, LOC113785149, LOC113786686, LOC113787713, LOC113784458, LOC113783963, LOC113784156, LOC113784778, LOC113788238, LOC113785799, LOC113786668, LOC113784839, LOC113785811, LOC113787749
Reverse transcriptase, RNA-dependent DNA polymerase, and Integrase, catalytic core: LOC101498478, LOC101503933, LOC105852768, LOC113785149, LOC113786686, LOC113787713, LOC113784458, LOC113783963, LOC113784156, LOC113784778, LOC113788238, LOC113786668
Integrase, catalytic core, and Reverse transcriptase, RNA-dependent DNA polymerase: LOC105852768, LOC113786686, LOC113784156, LOC113784778, LOC113786668
Reverse transcriptase, RNA-dependent DNA polymerase: LOC101498478, LOC113787713, LOC113784458, LOC113783963, LOC113788238
Mixed, incl. Reverse transcriptase, RNA-dependent DNA polymerase, and GAG-pre-integrase domain: LOC101502871, LOC101509950, LOC105851389, LOC105852509, LOC105852845, LOC113785507, LOC113787798, LOC113783987, LOC113785491, LOC113784159, LOC113786713, LOC113784535, LOC113785806, LOC101509523, LOC113785818, LOC113786269, LOC113787027
Reverse transcriptase, RNA-dependent DNA polymerase, and GAG-pre-integrase domain: LOC101502871, LOC101509950, LOC105852509, LOC105852845, LOC113785507, LOC113785491, LOC113784159, LOC113784535, LOC113785806, LOC113786269, LOC113787027
GAG-pre-integrase domain, and Reverse transcriptase, RNA-dependent DNA polymerase: LOC101502871, LOC101509950, LOC105852509, LOC113785507, LOC113785806
Reverse transcriptase, RNA-dependent DNA polymerase: LOC113785491, LOC113784159, LOC113784535, LOC113786269, LOC113787027
Oxidoreductase activity, acting on a sulfur group of donors, disulfide as acceptor: LOC101507845, LOC101515151, LOC101503910, LOC101514576, LOC101508233, LOC101509845, LOC101514277, LOC101514936, LOC101490757, LOC101503598, LOC113783942
Peptide-methionine (R)-S-oxide reductase activity, and Peptide methionine sulfoxide reductase: LOC101507845, LOC101503910, LOC101514576, LOC101508233, LOC101490757, LOC101503598
GAG-pre-integrase domain, and Reverse transcriptase, RNA-dependent DNA polymerase: LOC101501116, LOC101514411, LOC113785766, LOC113784332, LOC113787783, LOC113786188
Mixed, incl. Reverse transcriptase, RNA-dependent DNA polymerase, and DNA/RNA polymerase superfamily: LOC113785822, LOC113785102, LOC113787784, LOC113786661, LOC101502542, LOC113787757
Mixed, incl. Gag-polypeptide of LTR copia-type, and Reverse transcriptase, RNA-dependent DNA polymerase: LOC101500270, LOC101512800, LOC101514820, LOC101498930, LOC101510918, LOC101507399, LOC105851396, LOC105852058, LOC113784606, LOC113785445, LOC113784993, LOC113786242, LOC113785812, LOC113786701, LOC105851382, LOC113787661
Mixed, incl. Gag-polypeptide of LTR copia-type, and Reverse transcriptase, RNA-dependent DNA polymerase: LOC101512800, LOC101514820, LOC101498930, LOC105851396, LOC105852058, LOC113785445, LOC113784993, LOC113786242
Mixed, incl. GAG-pre-integrase domain, and Gag-polypeptide of LTR copia-type: LOC101509666, LOC101498282, LOC101489282, LOC105851916, LOC113784669
Mixed, incl. Gag-polypeptide of LTR copia-type, and Zinc finger, CCHC-type superfamily: LOC101506660, LOC101511154, LOC101513653, LOC101509817, LOC101514665, LOC101507379, LOC101505329, LOC105851335, LOC105852727, LOC105851519
Gag-polypeptide of LTR copia-type, and Zinc finger, CCHC-type superfamily: LOC101506660, LOC101509817, LOC101514665, LOC101505329, LOC105851335
UDP-glycosyltransferase family, conserved site, and UDP-glucoronosyl and UDP-glucosyl transferase: UGT73AA1, UGT73F7, UGT71S3, UGT92A6, UGT74X1, UGT73AB1, UGT71S2, UGT73P4, UGT73B14, UGT74K2, UGT84F2, UGT75L7, UGT88E11, UGT78K3, UGT88E10, UGT73F5, UGT73K2, UGT75L8, UGT78K4, UGT85H5, UGT83G3, UGT88E7, UGT87H3, UGT84F3, UGT71G3, UGT71S1, UGT73P5, UGT87H2, UGT78K5, LOC101505172, LOC101508169, LOC101493137, LOC101497341, LOC101507237, LOC101508603, LOC101492809, LOC101512166, LOC101508752, LOC101505895, LOC101494604, LOC101511462, LOC101509333, LOC101496472, LOC101508091, LOC101505727, LOC101506920, LOC101515187, LOC101514447, LOC101515214, LOC101488289, LOC101488865, LOC101489948, LOC105851450, LOC101496046, LOC101499125, LOC101492507, LOC101494898, LOC113785788
UDP-glycosyltransferase family, conserved site: UGT73AA1, UGT73F7, UGT71S3, UGT92A6, UGT74X1, UGT73AB1, UGT71S2, UGT73B14, UGT74K2, UGT84F2, UGT75L7, UGT78K3, UGT88E10, UGT73F5, UGT73K2, UGT75L8, UGT85H5, UGT88E7, UGT87H3, UGT84F3, UGT71G3, UGT71S1, UGT73P5, UGT87H2, LOC101505172, LOC101508169, LOC101493137, LOC101497341, LOC101507237, LOC101508603, LOC101492809, LOC101512166, LOC101508752, LOC101505895, LOC101511462, LOC101509333, LOC101496472, LOC101508091, LOC101505727, LOC101506920, LOC101515187, LOC101514447, LOC101515214, LOC101488289, LOC101488865, LOC105851450, LOC101496046, LOC101499125, LOC101492507, LOC101494898, LOC113785788
UDP-glycosyltransferase family, conserved site, and Quercetin 7-O-glucosyltransferase activity: UGT73AA1, UGT73F7, UGT71S3, UGT92A6, UGT74X1, UGT73AB1, UGT71S2, UGT74K2, UGT84F2, UGT75L7, UGT78K3, UGT88E10, UGT73K2, UGT88E7, UGT87H3, UGT84F3, UGT71G3, UGT71S1, UGT73P5, UGT87H2, LOC101505172, LOC101508169, LOC101493137, LOC101497341, LOC101507237, LOC101508603, LOC101492809, LOC101512166, LOC101508752, LOC101505895, LOC101509333, LOC101496472, LOC101508091, LOC101505727, LOC101506920, LOC101515187, LOC101514447, LOC101515214, LOC105851450, LOC101496046, LOC101499125, LOC101492507, LOC101494898, LOC113785788
UDP-glycosyltransferase family, conserved site: UGT73AA1, UGT73F7, UGT71S3, UGT92A6, UGT74X1, UGT73AB1, UGT71S2, UGT75L7, UGT78K3, UGT88E10, UGT73K2, UGT88E7, UGT87H3, UGT84F3, UGT71G3, UGT73P5, UGT87H2, LOC101505172, LOC101508169, LOC101493137, LOC101497341, LOC101507237, LOC101508603, LOC101492809, LOC101512166, LOC101508752, LOC101505895, LOC101509333, LOC101496472, LOC101508091, LOC101505727, LOC101506920, LOC101515187, LOC105851450, LOC101499125, LOC101492507, LOC101494898, LOC113785788
UDP-glycosyltransferase family, conserved site, and Response to oomycetes: UGT73AA1, UGT73F7, UGT71S3, UGT74X1, UGT71S2, UGT75L7, UGT78K3, UGT73K2, UGT88E7, UGT87H3, UGT84F3, UGT73P5, UGT87H2, LOC101505172, LOC101508169, LOC101493137, LOC101497341, LOC101507237, LOC101508603, LOC101492809, LOC101512166, LOC101508752, LOC101505895, LOC101509333, LOC101508091, LOC101505727, LOC101506920, LOC101515187, LOC105851450, LOC101499125, LOC101494898
UDP-glycosyltransferase family, conserved site, and Response to oomycetes: UGT73AA1, UGT73F7, UGT71S3, UGT74X1, UGT71S2, UGT75L7, UGT78K3, UGT73K2, UGT88E7, UGT87H3, UGT84F3, UGT87H2, LOC101505172, LOC101508169, LOC101493137, LOC101497341, LOC101507237, LOC101508603, LOC101492809, LOC101508752, LOC101505895, LOC101509333, LOC101505727, LOC101499125, LOC101494898
UDP-glucuronosyl/UDP-glucosyltransferase: UGT73AA1, UGT74X1, UGT71S2, UGT78K3, UGT73K2, UGT88E7, UGT87H3, UGT84F3, UGT87H2, LOC101505172, LOC101493137, LOC101507237, LOC101508603, LOC101492809, LOC101508752, LOC101505895, LOC101509333, LOC101505727, LOC101499125
UDP-glucuronosyl/UDP-glucosyltransferase: UGT74X1, UGT71S2, UGT78K3, UGT73K2, UGT88E7, UGT87H3, UGT84F3, UGT87H2, LOC101493137, LOC101507237, LOC101492809, LOC101505895, LOC101499125
UDP-glycosyltransferase family, conserved site, and Response to oomycetes: UGT78K3, UGT73K2, UGT84F3, UGT87H2, LOC101493137, LOC101507237, LOC101499125
Glycosyltransferase family 28 C-terminal domain, and UDP-glycosyltransferase family, conserved site: UGT74X1, UGT71S2, UGT88E7, UGT87H3, LOC101492809
Regulation of hormone metabolic process, and UDP-glucoronosyl and UDP-glucosyl transferase: UGT73AA1, LOC101505172, LOC101508603, LOC101508752, LOC101509333, LOC101505727
Quercetin 7-O-glucosyltransferase activity, and UDP-glycosyltransferase family, conserved site: UGT73B14, UGT73F5, UGT75L8, UGT85H5, LOC101511462, LOC101488289
Mixed, incl. Anthocyanin biosynthesis, and NmrA-like family: UGT73P4, UGT88E11, UGT78K4, UGT83G3, UGT78K5, LOC101494604, LOC101489948
Cytochrome b6f complex assembly, and Latent infection - Other responses of Mtb to phagocytosis: LOC101490744, LOC101510330, LOC101507786, LOC101493631, LOC101492359
UDP-glycosyltransferase family, conserved site, and Phytepsin: AP26, UGT73C15, UGT72Y1, UGT89F1, UGT72AB1, UGT72AA1, UGT85J2, UGT72Z1, UGT85K9, LOC101514917, LOC101506105, LOC101503573, LOC101510867, LOC101493371, LOC101499470
Mixed, incl. Phytepsin, and Eukaryotic aspartyl protease: AP26, UGT72AA1, LOC101506105, LOC101503573, LOC101493371, LOC101499470
Mixed, incl. Quercetin 7-O-glucosyltransferase activity, and Flavone metabolic process: UGT73C15, UGT89F1, UGT85J2, UGT72Z1, UGT85K9, LOC101514917
Mixed, incl. Quercetin 7-O-glucosyltransferase activity, and Glycosyltransferase family 28 N-terminal domain: UGT87E3, UGT79B22, UGT79B21, UGT85H6, UGT72X1, UGT85H3, UGT85H7, LOC101498808, LOC101491663, LOC101497872, LOC101494364, LOC101504804
Mixed, incl. Glycosyltransferase family 28 N-terminal domain, and Glycosyltransferase family 28 C-terminal domain: UGT79B22, UGT85H6, LOC101491663, LOC101497872, LOC101494364
Mixed, incl. Beta-sitosterol UDP-glucosyltransferase activity, and Ceramide glucosyltransferase: UGT82A3, UGT92G3, LOC101507755, LOC101500721, LOC101493241, LOC101514105, LOC101499485
Patatin-like phospholipase, and Secondary active sulfate transmembrane transporter activity: LOC101492793, LOC101505974, LOC101504901, LOC101489830, LOC101498163, LOC101511984, LOC101494493, LOC101496605, LOC101496927, LOC101513009, LOC101512274, LOC101511753, LOC101512817, LOC101513147, LOC101506962
Patatin-like phospholipase: LOC101505974, LOC101504901, LOC101489830, LOC101498163, LOC101511984, LOC101494493, LOC101496605, LOC101513009, LOC101512817, LOC101513147
